Proteasomal Pup-dependent pathway in Sanguibacter gelidistatuariae

Class: Protein degradation. Proteins placed by automatic annotation (unreviewed entries).

Other members. Genes: pafA (SAMN05216410_3086, A0A1G6TDE4), pup (SAMN05216410_3089, A0A1G6TDX1), prcB (SAMN05216410_3088, A0A1G6TFI5), prcA (SAMN05216410_3087, A0A1G6TFN2)
